A KEGG organism pathway
Organism: Pseudoduganella flava (Prokaryotes > Bacteria > Betaproteobacteria > Pseudoduganella)
Derived from the reference map by orthology, which does not show that the pathway is active here.

Reaction sequence 1:
1) L-Aspartate => 4-Phospho-L-aspartate. ATP + L-Aspartate <=> ADP + 4-Phospho-L-aspartate (R00480, EC 2.7.2.4). Catalysed by aspartate kinase: GO485_26905.
2) 4-Phospho-L-aspartate => L-Aspartate 4-semialdehyde. L-Aspartate 4-semialdehyde + Orthophosphate + NADP+ <=> 4-Phospho-L-aspartate + NADPH + H+ (R02291, EC 1.2.1.11). Catalysed by aspartate-semialdehyde dehydrogenase: asd (GO485_08605).
3) L-Aspartate 4-semialdehyde => (2S,4S)-4-Hydroxy-2,3,4,5-tetrahydrodipicolinate. L-Aspartate 4-semialdehyde + Pyruvate <=> (2S,4S)-4-Hydroxy-2,3,4,5-tetrahydrodipicolinate + H2O (R10147, EC 4.3.3.7). Catalysed by 4-hydroxy-tetrahydrodipicolinate synthase: GO485_08835.
4) (2S,4S)-4-Hydroxy-2,3,4,5-tetrahydrodipicolinate => 2,3,4,5-Tetrahydrodipicolinate. 2,3,4,5-Tetrahydrodipicolinate + NAD+ + H2O <=> (2S,4S)-4-Hydroxy-2,3,4,5-tetrahydrodipicolinate + NADH + H+ (R04198, EC 1.17.1.8). Catalysed by 4-hydroxy-tetrahydrodipicolinate reductase: dapB (GO485_13560). Alternatively: 2,3,4,5-Tetrahydrodipicolinate + NADP+ + H2O <=> (2S,4S)-4-Hydroxy-2,3,4,5-tetrahydrodipicolinate + NADPH + H+ (R04199, EC 1.17.1.8). Catalysed by 4-hydroxy-tetrahydrodipicolinate reductase: dapB.
5) 2,3,4,5-Tetrahydrodipicolinate => N-Succinyl-2-L-amino-6-oxoheptanedioate. Succinyl-CoA + 2,3,4,5-Tetrahydrodipicolinate + H2O <=> CoA + N-Succinyl-2-L-amino-6-oxoheptanedioate (R04365, EC 2.3.1.117). Catalysed by 2,3,4,5-tetrahydropyridine-2,6-dicarboxylate N-succinyltransferase: dapD (GO485_06755).
6) N-Succinyl-2-L-amino-6-oxoheptanedioate <=> N-Succinyl-LL-2,6-diaminoheptanedioate. N-Succinyl-LL-2,6-diaminoheptanedioate + 2-Oxoglutarate <=> N-Succinyl-2-L-amino-6-oxoheptanedioate + L-Glutamate (R04475, EC 2.6.1.17). Catalysed by N-succinyldiaminopimelate aminotransferase: GO485_06750.
7) N-Succinyl-LL-2,6-diaminoheptanedioate => LL-2,6-Diaminoheptanedioate. N-Succinyl-LL-2,6-diaminoheptanedioate + H2O <=> Succinate + LL-2,6-Diaminoheptanedioate (R02734, EC 3.5.1.18). Catalysed by succinyl-diaminopimelate desuccinylase: dapE (GO485_06785), GO485_21595.
8) LL-2,6-Diaminoheptanedioate <=> meso-2,6-Diaminoheptanedioate (R02735, EC 5.1.1.7). Catalysed by diaminopimelate epimerase: dapF (GO485_17630).
9) meso-2,6-Diaminoheptanedioate => L-Lysine. meso-2,6-Diaminoheptanedioate <=> L-Lysine + CO2 (R00451, EC 4.1.1.20). Catalysed by diaminopimelate decarboxylase: GO485_16915, lysA (GO485_18410).

Further reactions:
2-Oxoadipate <=> L-2-Aminoadipate. L-2-Aminoadipate + 2-Oxoglutarate <=> 2-Oxoadipate + L-Glutamate (R01939, EC 2.6.1.39). Catalysed by 2-aminoadipate transaminase: GO485_06600.
meso-2,6-Diaminoheptanedioate => UDP-N-acetylmuramoyl-L-alanyl-gamma-D-glutamyl-meso-2,6-diaminopimelate. ATP + UDP-N-acetylmuramoyl-L-alanyl-D-glutamate + meso-2,6-Diaminoheptanedioate <=> ADP + Orthophosphate + UDP-N-acetylmuramoyl-L-alanyl-gamma-D-glutamyl-meso-2,6-diaminopimelate (R02788, EC 6.3.2.13). Catalysed by UDP-N-acetylmuramoyl-L-alanyl-D-glutamate--2,6-diaminopimelate ligase: GO485_20970.
UDP-N-acetylmuramoyl-L-alanyl-gamma-D-glutamyl-meso-2,6-diaminopimelate => UDP-N-acetylmuramoyl-L-alanyl-D-glutamyl-6-carboxy-L-lysyl-D-alanyl-D-alanine. ATP + UDP-N-acetylmuramoyl-L-alanyl-gamma-D-glutamyl-meso-2,6-diaminopimelate + D-Alanyl-D-alanine <=> ADP + Orthophosphate + UDP-N-acetylmuramoyl-L-alanyl-D-glutamyl-6-carboxy-L-lysyl-D-alanyl-D-alanine (R04617, EC 6.3.2.10). Catalysed by UDP-N-acetylmuramoyl-tripeptide--D-alanyl-D-alanine ligase: murF (GO485_20975).
L-Homoserine <=> L-Aspartate 4-semialdehyde. L-Homoserine + NAD+ <=> L-Aspartate 4-semialdehyde + NADH + H+ (R01773, EC 1.1.1.3). Catalysed by homoserine dehydrogenase: GO485_08345.
L-Homoserine <=> L-Aspartate 4-semialdehyde. L-Homoserine + NADP+ <=> L-Aspartate 4-semialdehyde + NADPH + H+ (R01775, EC 1.1.1.3). Catalysed by homoserine dehydrogenase: GO485_08345.

Other genes on the map:
GO485_03145: type III PLP-dependent enzyme [K28705; EC 4.1.1.-]

Name of this pathway: Lysine biosynthesis - Pseudoduganella flava
KEGG pathway mfla00300
Class: Metabolism > Amino acid metabolism

Modules complete in this genome:
Lysine biosynthesis, succinyl-DAP pathway, aspartate => lysine (M00016)
